MapMan bin: Protein modification > acetylation > NatA N-terminal acetylase complex > catalytic component NAA10
Species: Solanum tuberosum
Database: MapMan bin assignment (PLAZA 5.0)
Identifier: 18.2.1.1
Parent bin: Protein modification > acetylation > NatA N-terminal acetylase complex

Genes assigned to this bin (1):
- LOC102600123 (N-alpha-acetyltransferase daf-31)
